Pathway: Nitrotoluene degradation - Mycobacterium adipatum
KEGG pathway madi00633
Organism: Mycobacterium adipatum (Prokaryotes > Bacteria > Actinomycetota > Mycobacterium)
The steps and any description are KEGG's general ones. This genome's genes are matched to them by orthology.
Only part of this genome's gene assignments is listed here.
Class: Metabolism > Xenobiotics biodegradation and metabolism

## Reactions
  Trinitrotoluene => 4-Hydroxylamino-2,6-dinitrotoluene. Trinitrotoluene + 2 NADPH + 2 H+ <=> 4-Hydroxylamino-2,6-dinitrotoluene + 2 NADP+ + H2O (R08014, EC 1.-.-.-). Catalysed by N-ethylmaleimide reductase: A7U43_07935.
  2,4-Diamino-6-nitrotoluene <=> 2,4-Diamino-6-hydroxylaminotoluene (R08034, EC 1.12.99.6). Catalysed by uptake hydrogenase small subunit: A7U43_19055; uptake hydrogenase large subunit: A7U43_19050.
  2,4-Diamino-6-nitrotoluene => 4-Acetamido-2-amino-6-nitrotoluene. 2,4-Diamino-6-nitrotoluene + Acetyl-CoA <=> 4-Acetamido-2-amino-6-nitrotoluene + CoA (R08036, EC 2.3.1.5). Catalysed by arylamine N-acetyltransferase: A7U43_01145.
  Trinitrotoluene => 4-Hydroxylamino-2,6-dinitrotoluene. Trinitrotoluene + 2 NADH + 2 H+ <=> 4-Hydroxylamino-2,6-dinitrotoluene + 2 NAD+ + H2O (R08017, EC 1.-.-.-). Catalysed by N-ethylmaleimide reductase: A7U43_07935.
  Trinitrotoluene => 2-Hydroxylamino-4,6-dinitrotoluene. Trinitrotoluene + 2 NADH + 2 H+ <=> 2-Hydroxylamino-4,6-dinitrotoluene + 2 NAD+ + H2O (R08042, EC 1.-.-.-). Catalysed by N-ethylmaleimide reductase: A7U43_07935.
